# Photosynthesis > photophosphorylation > photosystem II > photosynthetic acclimation > regulatory phosphorylation > phosphatase (PPH1/TAP38)

Organism: Secale cereale
Source: MapMan bin assignment (PLAZA 5.0)

Genes assigned to this bin (1):
- GWHGASIY014915

Identifier: 1.1.1.5.1.3
Parent bin: Photosynthesis > photophosphorylation > photosystem II > photosynthetic acclimation > regulatory phosphorylation
